JDP2: predicted functional interactions
Reactome functional interaction network. Organism: Homo sapiens.

JDP2 has a predicted functional interaction (classifier score) with ATF4 (0.89), CREB5 (0.90), HDAC1 (0.91), JUN (0.91), JUND (0.91), RNASEH2A (0.93).